Photosynthesis > photophosphorylation > photosystem II > assembly
Brachypodium distachyon, MapMan bin assignment (PLAZA 5.0)

Identifier: 1.1.1.3
Parent bin: Photosynthesis > photophosphorylation > photosystem II
Child terms with annotated genes: Photosynthesis > photophosphorylation > photosystem II > assembly > assembly factor (LPA1) (1); Photosynthesis > photophosphorylation > photosystem II > assembly > assembly factor (Psb29) (1); Photosynthesis > photophosphorylation > photosystem II > assembly > assembly factor (Psb32) (1); Photosynthesis > photophosphorylation > photosystem II > assembly > stabilizing factor (Psb33) (1); Photosynthesis > photophosphorylation > photosystem II > assembly > assembly factor (PAM68) (2); Photosynthesis > photophosphorylation > photosystem II > assembly > assembly factor (RBD1) (1); Photosynthesis > photophosphorylation > photosystem II > assembly > chaperone-like assembly factor (SCO2/CYO1) (1); Photosynthesis > photophosphorylation > photosystem II > assembly > assembly factor (TerC) (1); Photosynthesis > photophosphorylation > photosystem II > assembly > assembly factor (LTO1) (1); Photosynthesis > photophosphorylation > photosystem II > assembly > psbA-translation activator (HCF173) (1); Photosynthesis > photophosphorylation > photosystem II > assembly > assembly factor (LPA2) (1); Photosynthesis > photophosphorylation > photosystem II > assembly > psbJ/psbN-translation activator (LPE1) (1); Photosynthesis > photophosphorylation > photosystem II > assembly > assembly factor (PsbN) (4); Photosynthesis > photophosphorylation > photosystem II > assembly > thioredoxin (TRX-M) (5); Photosynthesis > photophosphorylation > photosystem II > assembly > LHCII-stabilizing factor  (SEP3) (1); Photosynthesis > photophosphorylation > photosystem II > assembly > membrane fusion protein (VIPP) (2); Photosynthesis > photophosphorylation > photosystem II > assembly > thylakoid biogenesis factor (CPSFL1) (1); Photosynthesis > photophosphorylation > photosystem II > assembly > protein-folding catalyst (FKBP20-2) (1); Photosynthesis > photophosphorylation > photosystem II > assembly > assembly factor (LPA3) (1); Photosynthesis > photophosphorylation > photosystem II > assembly > assembly factor (HCF106) (1); Photosynthesis > photophosphorylation > photosystem II > assembly > assembly factor (HCF136) (1); Photosynthesis > photophosphorylation > photosystem II > assembly > assembly factor (HCF243) (1); Photosynthesis > photophosphorylation > photosystem II > assembly > HCF244-OHP assembly factor complex (3); Photosynthesis > photophosphorylation > photosystem II > assembly > regulatory protein (Psb27) (1); Photosynthesis > photophosphorylation > photosystem II > assembly > regulatory protein (Psb28) (1)

Photosynthesis > photophosphorylation > photosystem II > assembly > assembly factor (LPA1) (1):
LOC100821693

Photosynthesis > photophosphorylation > photosystem II > assembly > assembly factor (Psb29) (1):
- LOC100839581 (protein THYLAKOID FORMATION1, chloroplastic)

Photosynthesis > photophosphorylation > photosystem II > assembly > assembly factor (Psb32) (1):
- LOC100844172 (UPF0603 protein Os05g0401100, chloroplastic)

Photosynthesis > photophosphorylation > photosystem II > assembly > stabilizing factor (Psb33) (1):
LOC100824335

Photosynthesis > photophosphorylation > photosystem II > assembly > assembly factor (PAM68) (2):
LOC100831683 LOC100846017

Photosynthesis > photophosphorylation > photosystem II > assembly > assembly factor (RBD1) (1):
LOC100832567

Photosynthesis > photophosphorylation > photosystem II > assembly > chaperone-like assembly factor (SCO2/CYO1) (1):
- LOC100846859 (protein disulfide-isomerase SCO2)

Photosynthesis > photophosphorylation > photosystem II > assembly > assembly factor (TerC) (1):
- LOC100845282 (thylakoid membrane protein TERC, chloroplastic)

Photosynthesis > photophosphorylation > photosystem II > assembly > assembly factor (LTO1) (1):
- LOC100825344 (thiol-disulfide oxidoreductase LTO1)

Photosynthesis > photophosphorylation > photosystem II > assembly > psbA-translation activator (HCF173) (1):
LOC100843331

Photosynthesis > photophosphorylation > photosystem II > assembly > assembly factor (LPA2) (1):
LOC100826673

Photosynthesis > photophosphorylation > photosystem II > assembly > psbJ/psbN-translation activator (LPE1) (1):
LOC100833309

Photosynthesis > photophosphorylation > photosystem II > assembly > assembly factor (PsbN) (4):
Bradi1g05751, Bradi1g65952, Bradi5g09706, psbN

Photosynthesis > photophosphorylation > photosystem II > assembly > thioredoxin (TRX-M) (5):
Bradi1g29275, LOC100828796, LOC100829756, LOC100835992, LOC100844323

Photosynthesis > photophosphorylation > photosystem II > assembly > LHCII-stabilizing factor  (SEP3) (1):
LOC100830126

Photosynthesis > photophosphorylation > photosystem II > assembly > membrane fusion protein (VIPP) (2):
LOC100846897 LOC100839792

Photosynthesis > photophosphorylation > photosystem II > assembly > thylakoid biogenesis factor (CPSFL1) (1):
LOC100844789

Photosynthesis > photophosphorylation > photosystem II > assembly > protein-folding catalyst (FKBP20-2) (1):
Bradi1g27192

Photosynthesis > photophosphorylation > photosystem II > assembly > assembly factor (LPA3) (1):
- LOC100838483 (protein LOW PSII ACCUMULATION 3, chloroplastic)

Photosynthesis > photophosphorylation > photosystem II > assembly > assembly factor (HCF106) (1):
LOC100840099

Photosynthesis > photophosphorylation > photosystem II > assembly > assembly factor (HCF136) (1):
LOC100843413

Photosynthesis > photophosphorylation > photosystem II > assembly > assembly factor (HCF243) (1):
LOC100841524

Photosynthesis > photophosphorylation > photosystem II > assembly > HCF244-OHP assembly factor complex (3):
LOC100831243, LOC100839853, LOC100845415

Photosynthesis > photophosphorylation > photosystem II > assembly > regulatory protein (Psb27) (1):
- LOC100827920 (photosystem II repair protein PSB27-H1, chloroplastic)

Photosynthesis > photophosphorylation > photosystem II > assembly > regulatory protein (Psb28) (1):
LOC100840188
